One subsystem of Path2Models BMID000000140283, a genome-scale metabolic model of Listeria ivanovii (strain ATCC BAA-678 / PAM 55): 40 reactions and 58 genes.
The model assigns no subsystems; reactions are grouped by the KEGG pathway of their KEGG reaction, so a group may be only a fragment of its pathway. Arrows are two-way because the pipeline did not curate directions.

reaction | equation | compartment | EC | gene rule | PMID
D-fructose-1,6-bisphosphate D-glyceraldehyde-3-phosphate-lyase (glycerone-phosphate-forming) | D-fructofuranose 1,6-bisphosphate(4-) <=> D-glyceraldehyde 3-phosphate + glycerone phosphate | intracellular | 4.1.2.13 | LIV_0293 or LIV_2125 or LIV_2126 or LIV_2470 | -
D-glyceraldehyde-3-phosphate:NAD+ oxidoreductase (phosphorylating) | H(+) + NADH(2-) + 3-phosphonato-D-glyceroyl phosphate(4-) <=> D-glyceraldehyde 3-phosphate + NAD(+) + phosphate | intracellular | 1.2.1.12, 1.2.1.13, 1.2.1.59 | LIV_2364 | -
D-glyceraldehyde-3-phosphate aldose-ketose-isomerase | glycerone phosphate <=> D-glyceraldehyde 3-phosphate | intracellular | 5.3.1.1 | LIV_2362 | -
D-glyceraldehyde-3-phosphate:NADP+ oxidoreductase (phosphorylating) | H(+) + 3-phosphonato-D-glyceroyl phosphate(4-) + NADPH <=> NADP(+) + D-glyceraldehyde 3-phosphate + phosphate | intracellular | 1.2.1.13, 1.2.1.59 | LIV_2364 | -
Ethanol:NADP+ oxidoreductase | H(+) + NADPH + acetaldehyde <=> ethanol + NADP(+) | intracellular | 1.1.1.1, 1.1.1.184, 1.1.1.191, 1.1.1.2, 1.1.1.21, 1.1.1.215, 1.1.1.263, 1.1.1.265, 1.1.1.283, 1.1.1.71, 1.1.1.72, 1.1.1.79, 1.1.1.91 | LIV_1600 | -
ethanol:NAD+ oxidoreductase | H(+) + NADH(2-) + acetaldehyde <=> ethanol + NAD(+) | intracellular | 1.1.1.1, 1.1.1.6, 1.1.1.71, 1.1.1.78 | LIV_1600 | -
ethanol:cytochrome c oxidoreductase | 2 H(+) + 2 ferrocytochrome c + acetaldehyde <=> 2 ferricytochrome c + ethanol | intracellular | 1.1.2.8 | LIV_1600 | -
ethanol:cytochrome c oxidoreductase | 2 H(+) + 2 a reduced cytochrome cL + acetaldehyde <=> ethanol + 2 Cytochrome cL | intracellular | 1.1.2.7 | LIV_1600 | -
(S)-Lactate:NAD+ oxidoreductase | H(+) + NADH(2-) + pyruvate <=> (S)-lactate + NAD(+) | intracellular | 1.1.1.27 | LIV_0180 or LIV_1490 or LIV_1642 | -
enzyme N6-(dihydrolipoyl)lysine:NAD+ oxidoreductase | H(+) + NADH(2-) + Enzyme N6-(lipoyl)lysine <=> dihydrolipoylprotein + NAD(+) | intracellular | 1.8.1.4 | LIV_1000 or LIV_1322 or LIV_1323 or LIV_1324 or LIV_1325 or LIV_0997 or LIV_0998 or LIV_0999 | -
acetyl-CoA:enzyme N6-(dihydrolipoyl)lysine S-acetyltransferase | dihydrolipoylprotein + acetyl-CoA(4-) <=> CoA + [Dihydrolipoyllysine-residue acetyltransferase] S-acetyldihydrolipoyllysine | intracellular | 2.3.1.12 | LIV_0999 or LIV_0997 or LIV_0998 or LIV_1000 or LIV_1322 | -
R03270 | H(+) + [Dihydrolipoyllysine-residue acetyltransferase] S-acetyldihydrolipoyllysine + Thiamine diphosphate <=> 2-Hydroxyethyl-ThPP + Enzyme N6-(lipoyl)lysine | intracellular | 1.2.4.1 | LIV_0997 or LIV_0998 or LIV_0999 or LIV_1000 or LIV_1322 | -
pyruvate:thiamin diphosphate acetaldehydetransferase (decarboxylating) | H(+) + H(+) + pyruvate + Thiamine diphosphate <=> CO(2) + 2-Hydroxyethyl-ThPP | intracellular | 1.2.4.1, 2.2.1.6, 4.1.1.1 | LIV_0997 or LIV_0998 or LIV_1965 or LIV_1966 or LIV_1987 or LIV_0999 or LIV_1000 or LIV_1322 | -
pyruvate:ferredoxin 2-oxidoreductase (CoA-acetylating) | H(+) + CO(2) + reduced ferredoxin + acetyl-CoA(4-) <=> CoA + oxidized ferredoxin + pyruvate | intracellular | 1.2.7.-, 1.2.7.1 | LIV_0997 or LIV_0998 or LIV_0999 or LIV_1000 or LIV_1322 or LIV_1357 or LIV_1897 or LIV_0767 | -
ATP:pyruvate 2-O-phosphotransferase | pyruvate + ATP <=> H(+) + ADP + phosphoenolpyruvate | intracellular | 2.7.1.40 | LIV_1526 or LIV_1909 or LIV_0343 | -
2-phospho-D-glycerate hydro-lyase (phosphoenolpyruvate-forming) | H2O + phosphoenolpyruvate <=> 2-phospho-D-glycerate | intracellular | 4.2.1.11 | LIV_2360 | -
2-Phospho-D-glycerate 2,3-phosphomutase | 3-phospho-D-glycerate <=> 2-phospho-D-glycerate | intracellular | 5.4.2.1, 5.4.2.4 | LIV_0244 or LIV_0421 or LIV_0484 or LIV_0485 or LIV_0849 or LIV_1192 or LIV_2192 or LIV_2361 | -
ATP:D-fructose-6-phosphate 1-phosphotransferase | H(+) + D-fructofuranose 1,6-bisphosphate(4-) + ADP <=> ATP + beta-D-fructofuranose 6-phosphate(2-) | intracellular | 2.7.1.11 | LIV_1527 or LIV_0768 | -
D-Fructose-1,6-bisphosphate 1-phosphohydrolase | H2O + D-fructofuranose 1,6-bisphosphate(4-) <=> beta-D-fructofuranose 6-phosphate(2-) + phosphate | intracellular | 3.1.3.11 | LIV_0768 or LIV_1527 | -
alpha-D-Glucose 6-phosphate ketol-isomerase | beta-D-fructofuranose 6-phosphate(2-) <=> alpha-D-glucose 6-phosphate(2-) | intracellular | 5.3.1.9 | LIV_2278 | -
Protein-N(pai)-phosphohistidine:sugar N(pai)-phosphotransferase | 2 H(+) + alpha-D-glucose 6-phosphate(2-) + Protein histidine <=> D-glucopyranose + Protein N(pi)-phospho-L-histidine | intracellular | 2.7.1.69 | LIV_0962 or LIV_1059 | -
Protein-N(pai)-phosphohistidine:sugar N(pai)-phosphotransferase | 2 H(+) + arbutin 6-phosphate + Protein histidine <=> hydroquinone O-beta-D-glucopyranoside + Protein N(pi)-phospho-L-histidine | intracellular | 2.7.1.69 | LIV_0962 or LIV_1056 or LIV_1059 | -
Protein-N(pai)-phosphohistidine:sugar N(pai)-phosphotransferase | 2 H(+) + salicin-6-phosphate + Protein histidine <=> salicin + Protein N(pi)-phospho-L-histidine | intracellular | 2.7.1.69 | LIV_0962 or LIV_1059 | -
alpha-D-Glucose 1-phosphate 1,6-phosphomutase | alpha-D-glucose 6-phosphate(2-) <=> alpha-D-glucose 1-phosphate(2-) | intracellular | 5.4.2.10, 5.4.2.2, 5.4.2.5, 5.4.2.6, 5.4.2.8 | LIV_2382 | -
alpha-D-Glucose 6-phosphate ketol-isomerase | alpha-D-glucose 6-phosphate(2-) <=> beta-D-glucose 6-phosphate(2-) | intracellular | 5.1.3.15, 5.3.1.9 | LIV_2278 | -
D-glucose-6-phosphate aldose-ketose-isomerase | beta-D-fructofuranose 6-phosphate(2-) <=> beta-D-glucose 6-phosphate(2-) | intracellular | 5.3.1.9 | LIV_2278 | -
ATP:beta-D-glucose 6-phosphotransferase | H(+) + beta-D-glucose 6-phosphate(2-) + ADP <=> beta-D-glucose + ATP | intracellular | 2.7.1.1, 2.7.1.2 | LIV_0439 or LIV_1290 | -
D-glucose 1-epimerase | beta-D-glucose <=> alpha-D-glucose | intracellular | 5.1.3.3 | LIV_2383 | -
ATP:alpha-D-glucose 6-phosphotransferase | H(+) + alpha-D-glucose 6-phosphate(2-) + ADP <=> ATP + alpha-D-glucose | intracellular | 2.7.1.1, 2.7.1.2 | LIV_0439 or LIV_1290 | -
alpha-D-Glucose 6-phosphate phosphohydrolase | H2O + alpha-D-glucose 6-phosphate(2-) <=> phosphate + alpha-D-glucose | intracellular | 3.1.3.9 | LIV_0439 or LIV_1290 | -
Polyphosphate:D-glucose 6-phosphotransferase | an oligophosphate + alpha-D-glucose <=> an oligophosphate + alpha-D-glucose 6-phosphate(2-) | intracellular | 2.7.1.63 | LIV_0439 or LIV_1290 | -
Polyphosphate:D-glucose 6-phosphotransferase | beta-D-glucose + an oligophosphate <=> an oligophosphate + beta-D-glucose 6-phosphate(2-) | intracellular | 2.7.1.63 | LIV_0439 or LIV_1290 | -
Arbutin 6-phosphate glucohydrolase | H2O + arbutin 6-phosphate <=> hydroquinone + beta-D-glucose 6-phosphate(2-) | intracellular | 3.2.1.86 | LIV_0017 or LIV_0240 or LIV_0247 or LIV_0271 or LIV_0446 or LIV_0460 or LIV_0502 or LIV_0859 or LIV_2649 or LIV_2713 | -
Salicin 6-phosphate glucohydrolase | H2O + salicin-6-phosphate <=> salicyl alcohol + beta-D-glucose 6-phosphate(2-) | intracellular | 3.2.1.86 | LIV_0017 or LIV_0240 or LIV_0247 or LIV_0271 or LIV_0446 or LIV_0460 or LIV_0502 or LIV_0859 or LIV_2649 or LIV_2713 | -
ADP:D-glucose 6-phosphotransferase | H(+) + AMP + beta-D-glucose 6-phosphate(2-) <=> beta-D-glucose + ADP | intracellular | 2.7.1.147 | LIV_0439 or LIV_1290 | -
ADP:D-glucose 6-phosphotransferase | H(+) + AMP + alpha-D-glucose 6-phosphate(2-) <=> ADP + alpha-D-glucose | intracellular | 2.7.1.147 | LIV_0439 or LIV_1290 | -
ADP:D-fructose-6-phosphate 1-phosphotransferase | H(+) + AMP + D-fructofuranose 1,6-bisphosphate(4-) <=> ADP + beta-D-fructofuranose 6-phosphate(2-) | intracellular | 2.7.1.146 | LIV_0768 or LIV_1527 | -
ATP:3-phospho-D-glycerate 1-phosphotransferase | 3-phosphonato-D-glyceroyl phosphate(4-) + ADP <=> 3-phospho-D-glycerate + ATP | intracellular | 2.7.2.3 | LIV_2363 | -
Acetate:CoA ligase (AMP-forming) | diphosphate(3-) + AMP + acetyl-CoA(4-) <=> CoA + acetate + ATP | intracellular | 6.2.1.1 | LIV_2675 | -
Acetate:CoA ligase (ADP-forming) | CoA + acetate + ATP <=> acetyl-CoA(4-) + ADP + phosphate | intracellular | 6.2.1.13 | LIV_2675 | -

Subsystem: Glycolysis / Gluconeogenesis